Organism: Corynebacterium hindlerae. Proteins placed by automatic annotation (unreviewed entries).

Sub-pathway: XMP from IMP
Step 1 of 1: IMP dehydrogenase (EC 1.1.1.205). Genes: guaB (HW450_04945, A0A7G5FHH5)
  IMP + NAD(+) + H2O = XMP + NADH + H(+) [RHEA:11708]

Pathway: XMP biosynthesis via de novo pathway (purine metabolism) in Corynebacterium hindlerae.
